L-valine degradation in Idiomarina loihiensis L2TR

Class: Amino-acid degradation. Proteins placed by automatic annotation (unreviewed entries).

Member: 3-hydroxyisobutyrate dehydrogenase (EC 1.1.1.31). Genes: mmsB (IL0867, Q5QW22)
  3-hydroxy-2-methylpropanoate + NAD(+) = 2-methyl-3-oxopropanoate + NADH + H(+) [RHEA:17681]
